One subsystem of 2775496.3 (emmamglass/ProbioticsAndWomensHealth), a genome-scale metabolic model of Mycobacterium senriense: 5 reactions and 7 genes.
The model file names no subsystems; reactions are grouped by the subsystem or pathway that their identifiers have in BiGG, VMH, KEGG or MetaCyc, so a group may be only a fragment of its pathway.
The model names genes by KEGG entries, such as buo:BRPE64_DCDS07120. These are probably homologs, not this organism's own genes.

- Phthalate + NADH + O2 + H+ -> Phthalate-4,5-cis-dihydrodiol + NAD in the cytosol. Phthalate,NADH:oxygen oxidoreductase (4,5-hydroxylating) (EC 1.14.12.7), encoded by buo:BRPE64_DCDS07120.
- NADH + O2 + H+ + Phthalate -> Phthalate 3,4-cis-dihydrodiol + NAD in the cytosol. R09227 (EC 1.14.12.-), encoded by mhib:MHIB_21350 or msp:Mspyr1_01400 or msp:Mspyr1_01440.
- 1-Hydroxy-2-naphthoate + NADH + O2 + 2 H+ -> 1,2-Naphthalenediol + H2O + NAD + CO2 in the cytosol. 1-Hydroxy-2-Naphthoate,Nadh:Oxygen Oxidoreductase (2-Hydroxylating, Decarboxylating) (EC 1.14.13.1, 1.14.13.135), encoded by rhz:RHPLAN_08190.
- 2,3-Dihydroxy-2'-carboxybiphenyl + O2 -> 2-Hydroxy-6-oxo-6-(2-carboxyphenyl)-hexa-2,4-dienoate + H+ in the cytosol. rxn07608 (EC 1.13.-.-), encoded by ag:BAC75997.
- 3,4-Dihydroxyphthalate + H+ -> CO2 + Protocatechuate in the cytosol. 3,4-Dihydroxyphthalate Carboxy-Lyase (3,4-Dihydroxybenzoate-Forming) (EC 4.1.1.69), encoded by mmc:Mmcs_1684.

Subsystem: Polycyclic aromatic hydrocarbon degradation